Organism: Mus musculus (translated from human by orthology)

Regulation collected from pathway and interaction resources:
- Foxl2 (Forkhead box protein L2) activates [this gene product] [SPIKE; PMID 17360647]
- Signalling regulators without a cited paper, each activates [this gene product]: Cxcr4, Il21, Tnf [Wang]
- Rela (Transcription factor p65) induces transcription of [this gene product] [CytReg, ExTRI, RegNetwork, TRED, TRRUST, DoRothEA confidence A; PMID 11581170, 11749970, 12414801, 19303953, 19324905, 21825016, 21852561, 22240809, 22319003]
- Nfkb1 (Nuclear factor NF-kappa-B p105 subunit) induces transcription of [this gene product] [ARACNe-GTEx, CytReg, ExTRI, KEGG, TRRUST, DoRothEA confidence D; PMID 11581170, 11749970, 18089854, 19303953, 19324905, 19939449, 22240809, 25918170]
- Foxo1 (Forkhead box protein O1) induces transcription of [this gene product] [CytReg, ExTRI, NTNU.Curated, Pavlidis2021; PMID 22240809, 25918228]
- Ar (Androgen receptor) regulates transcription of [this gene product] [HTRIdb; PMID 20610535]
- Cebpb (CCAAT/enhancer-binding protein beta) induces transcription of [this gene product] [CytReg, ENCODE-proximal, ExTRI, KEGG; PMID 22911498]
- Cebpd (CCAAT/enhancer-binding protein delta) induces transcription of [this gene product] [SIGNOR, TRRUST, DoRothEA confidence D; PMID 23028973]
- Elf3 (ETS-related transcription factor Elf-3) induces transcription of [this gene product] [ExTRI, NTNU.Curated; PMID 12414801]
- Fos (Protein c-Fos) induces transcription of [this gene product] [GEREDB, KEGG; PMID 19350575]
- Hif1a (Hypoxia-inducible factor 1-alpha) regulates transcription of [this gene product] [HTRIdb; PMID 19828020]
- Klf6 induces transcription of [this gene product] [ExTRI, NTNU.Curated; PMID 21109018]
- Nfkb2 (Nuclear factor NF-kappa-B p100 subunit) induces transcription of [this gene product] [CytReg; PMID 19303953]
- Rel induces transcription of [this gene product] [ExTRI, NTNU.Curated; PMID 19324905]
- Relb (Transcription factor RelB) induces transcription of [this gene product] [CytReg; PMID 19303953]
- Smad3 (SMAD family member 3) induces transcription of [this gene product] [CytReg; PMID 25918170]
- Smad4 (SMAD family member 4) induces transcription of [this gene product] [CytReg; PMID 25918170]
- Sp1 induces transcription of [this gene product] [ENCODE-proximal, ExTRI, NTNU.Curated, RegNetwork, TRED, DoRothEA confidence D; PMID 12414801]
- Transcription factors without a cited paper, each regulates transcription of [this gene product]: Foxl2 [TFe, DoRothEA confidence A]
- Binding partners, no direction known: Ralbp1 [HINT, SPIKE; PMID 17703191, 18239685]; Vcan [HPRD, InnateDB; PMID 11083865]

Target: Ccl20
Identifier: O89093
Protein name: C-C motif chemokine 20